ADP-L-glycero-beta-D-manno-heptose biosynthesis in Phaeovibrio sulfidiphilus

Class: Nucleotide-sugar biosynthesis. Proteins placed by automatic annotation (unreviewed entries).

Sub-pathway: ADP-L-glycero-beta-D-manno-heptose from D-glycero-beta-D-manno-heptose 7-phosphate
Step 1 of 4: D-glycero-beta-D-manno-heptose-7-phosphate kinase (EC 2.7.1.167); D-glycero-beta-D-manno-heptose 1-phosphate adenylyltransferase (EC 2.7.7.70). Genes: rfaE1 (IHV25_04060, A0A8J7CVX4)
  D-glycero-beta-D-manno-heptose 7-phosphate + ATP = D-glycero-beta-D-manno-heptose 1,7-bisphosphate + ADP + H(+) [RHEA:27473]
  D-glycero-beta-D-manno-heptose 1-phosphate + ATP + H(+) = ADP-D-glycero-beta-D-manno-heptose + diphosphate [RHEA:27465]
Step 4 of 4: ADP-glyceromanno-heptose 6-epimerase (EC 5.1.3.20). Genes: rfaD (IHV25_08450, A0A8J6YXV6)
  ADP-D-glycero-beta-D-manno-heptose = ADP-L-glycero-beta-D-manno-heptose [RHEA:17577]
